One subsystem of Williamsia_sp__Leaf354_SEED_model (roschlec/phdproject), a genome-scale metabolic model of Williamsia sp. Leaf354: 9 reactions and 9 genes.
The model file names no subsystems; reactions are grouped by the subsystem or pathway that their identifiers have in BiGG, VMH, KEGG or MetaCyc, so a group may be only a fragment of its pathway.

1. maltose glucohydrolase, EC 3.2.1.20
   H2O + Maltose => 2 D-Glucose  (cytosol_0)
   Genes: fig|1736349.4.peg.2248

2. D-Glucoside glucohydrolase, EC 3.2.1.21
   H2O + D-Glucoside <=> D-Glucose + ROH  (cytosol_0)
   Genes: fig|1736349.4.peg.4132

3. Maltose alpha-D-glucosylmutase, EC 5.4.99.16
   Maltose <=> TRHL  (cytosol_0)
   Genes: fig|1736349.4.peg.1873 or fig|1736349.4.peg.1872

4. ATP alpha D glucose 1 phosphate adenylyltransferase, EC 2.7.7.27
   ATP + Glucose-1-phosphate <=> PPi + ADPglucose  (cytosol_0)
   Genes: unknown gene and fig|1736349.4.peg.2765

5. cellobiose glucohydrolase, EC 3.2.1.21
   H2O + CELB => 2 beta-D-Glucose  (cytosol_0)
   Genes: fig|1736349.4.peg.4103 or fig|1736349.4.peg.4132

6. UDPglucuronate 4-epimerase, EC 5.1.3.6
   UDPglucuronate <=> UDPgalacturonate  (cytosol_0)
   Genes: fig|1736349.4.peg.2306

7. Trehalose-6-phosphate phosphohydrolase, EC 3.1.3.12
   H2O + Trehalose 6-phosphate => Phosphate + TRHL  (cytosol_0)
   Genes: fig|1736349.4.peg.1110

8. 3 phospho D glyceroyl phosphate alpha D glucose 1 phosphate 6 phosphotransferase, EC 2.7.1.106
   H+ + Glucose-1-phosphate + 1,3-Bisphospho-D-glycerate <=> 3-Phosphoglycerate + alpha-D-glucose-1,6-biphosphate  (cytosol_0)
   Genes: fig|1736349.4.peg.2699

9. cellobiose glucohydrolase, EC 3.2.1.21, 3.2.1.74
   H2O + CELB => 2 D-Glucose  (cytosol_0)
   Genes: fig|1736349.4.peg.4103 or fig|1736349.4.peg.4132

Subsystem: Starch and sucrose metabolism